Organism: Idiomarina xiamenensis 10-D-4. Proteins placed by automatic annotation (unreviewed entries).

Sub-pathway: 5-aminolevulinate from L-glutamyl-tRNA(Glu)
Step 1 of 2: glutamyl-tRNA reductase (EC 1.2.1.70). Genes: hemA (A10D4_09264, K2K5D8)
  (S)-4-amino-5-oxopentanoate + tRNA(Glu) + NADP(+) = L-glutamyl-tRNA(Glu) + NADPH + H(+) [RHEA:12344]
Step 2 of 2: glutamate-1-semialdehyde 2,1-aminomutase (EC 5.4.3.8). Genes: hemL (A10D4_00160, K2KLJ6)
  (S)-4-amino-5-oxopentanoate = 5-aminolevulinate [RHEA:14265]

Sub-pathway: coproporphyrinogen-III from 5-aminolevulinate
Step 1 of 4: porphobilinogen synthase (EC 4.2.1.24). Genes: A10D4_05392 (K2JLT8)
  2 5-aminolevulinate = porphobilinogen + 2 H2O + H(+) [RHEA:24064]
Step 2 of 4: hydroxymethylbilane synthase (EC 2.5.1.61). Genes: hemC (A10D4_11601, K2JBH3)
  4 porphobilinogen + H2O = hydroxymethylbilane + 4 NH4(+) [RHEA:13185]
Step 3 of 4: uroporphyrinogen-III synthase (EC 4.2.1.75). Genes: A10D4_11596 (K2KSM2)
  hydroxymethylbilane = uroporphyrinogen III + H2O [RHEA:18965]
Step 4 of 4: uroporphyrinogen decarboxylase (EC 4.1.1.37). Genes: hemE (A10D4_05667, K2JLZ9)
  uroporphyrinogen III + 4 H(+) = coproporphyrinogen III + 4 CO2 [RHEA:19865]

Sub-pathway: protoporphyrinogen-IX from coproporphyrinogen-III (AdoMet route)
Step 1 of 1: coproporphyrinogen dehydrogenase (EC 1.3.98.3). Genes: A10D4_05707 (K2KPY9)
  coproporphyrinogen III + 2 S-adenosyl-L-methionine = protoporphyrinogen IX + 2 5'-deoxyadenosine + 2 L-methionine + 2 CO2 [RHEA:15425]

Sub-pathway: protoporphyrinogen-IX from coproporphyrinogen-III (O2 route)
Step 1 of 1: coproporphyrinogen oxidase (EC 1.3.3.3). Genes: hemF (A10D4_08197, K2KA33)
  coproporphyrinogen III + O2 + 2 H(+) = protoporphyrinogen IX + 2 CO2 + 2 H2O [RHEA:18257]

Sub-pathway: protoporphyrin-IX from protoporphyrinogen-IX
Step 1 of 1. Genes: A10D4_00170 (K2KY15)
  protoporphyrinogen IX + 3 A = protoporphyrin IX + 3 AH2 [RHEA:62000]

Pathway: protoporphyrin-IX biosynthesis (porphyrin-containing compound metabolism) in Idiomarina xiamenensis 10-D-4.
